Nitrogen metabolism in Alloactinosynnema iranicum IBRC M 10403
Subsystem of EMBL GEMs Alloactinosynnema iranicum IBRC M 10403, a genome-scale metabolic model of Alloactinosynnema iranicum IBRC M 10403. It holds 7 reactions and 6 genes.
The model file names no subsystems; reactions are grouped by the subsystem or pathway that their identifiers have in BiGG, VMH, KEGG or MetaCyc, so a group may be only a fragment of its pathway.

1. Allantoinase, EC 3.5.2.5
   Allantoin + H2O => Allantoate + H+  (cytosol)
   Genes: WP_091449545.1 or WP_091455272.1

2. GLYCL 2, EC 2.1.2.10
   CO2 + 5,10-Methylenetetrahydrofolate + NADH + Ammonium => Glycine + NAD+ + 5,6,7,8-Tetrahydrofolate  (cytosol)
   Genes: WP_091448108.1

3. Carboxylic acid dissociation
   CO2 + H2O <=> Carbonic acid  (cytosol)
   Genes: WP_091448370.1

4. Nitric oxide dioxygenase, EC 1.14.12.17
   NADH + 2 Nitric oxide + 2 O2 => H+ + NAD+ + 2 Nitrate  (cytosol)
   Genes: WP_091449658.1

5. Nitric oxide dioxygenase, EC 1.14.12.17
   NADPH + 2 Nitric oxide + 2 O2 => H+ + NADP+ + 2 Nitrate  (cytosol)
   Genes: WP_091449658.1

6. Nitrite Reductase (Ubiquinole-8, periplasm)
   3 Ubiquinol-8 [cytosol] + 2 H+ [periplasm] + Nitrite [periplasm] => 3 Ubiquinone-8 [cytosol] + 2 H2O [periplasm] + Ammonium [periplasm]

7. Ureidoglycolate hydrolase, EC 3.5.3.19
   2 H+ + H2O + (-)-Ureidoglycolate => CO2 + Glyoxylate + 2 Ammonium  (cytosol)
   Genes: WP_091449610.1

Genes: WP_091449545.1, WP_091455272.1, WP_091448108.1, WP_091448370.1, WP_091449658.1, WP_091449610.1